Arginine biosynthesis - Streptomyces cathayae
KEGG pathway scay00220
Organism: Streptomyces cathayae (Prokaryotes > Bacteria > Actinomycetota > Streptomyces)
Derived from the reference map by orthology, which does not show that the pathway is active here.
Only part of this genome's gene assignments is listed here.
Class: Metabolism > Amino acid metabolism

[Ornithine biosynthesis, glutamate => ornithine (module M00028, complete in this genome)]
1) L-Glutamate => N-Acetyl-L-glutamate. Acetyl-CoA + L-Glutamate <=> CoA + N-Acetyl-L-glutamate (R00259, EC 2.3.1.1). Catalysed by glutamate N-acetyltransferase / amino-acid N-acetyltransferase: argJ (PYS65_29510).
2) N-Acetyl-L-glutamate => N-Acetyl-L-glutamate 5-phosphate. ATP + N-Acetyl-L-glutamate <=> ADP + N-Acetyl-L-glutamate 5-phosphate (R02649, EC 2.7.2.8). Catalysed by acetylglutamate kinase: argB (PYS65_29515).
3) N-Acetyl-L-glutamate 5-phosphate => N-Acetyl-L-glutamate 5-semialdehyde. N-Acetyl-L-glutamate 5-semialdehyde + Orthophosphate + NADP+ <=> N-Acetyl-L-glutamate 5-phosphate + NADPH + H+ (R03443, EC 1.2.1.38). Catalysed by N-acetyl-gamma-glutamyl-phosphate reductase: argC (PYS65_29505).
4) N-Acetyl-L-glutamate 5-semialdehyde => N-Acetylornithine. Reaction R02283.
5) N-Acetylornithine <=> L-Ornithine. N-Acetylornithine + L-Glutamate <=> L-Ornithine + N-Acetyl-L-glutamate (R02282, EC 2.3.1.35). Catalysed by glutamate N-acetyltransferase / amino-acid N-acetyltransferase: argJ.

[Ornithine-ammonia cycle (module M00978, complete in this genome)]
1) Ammonia => L-Glutamine. Reaction R00253.
2) L-Glutamine => Carbamoyl phosphate. 2 ATP + L-Glutamine + HCO3- + H2O <=> 2 ADP + Orthophosphate + L-Glutamate + Carbamoyl phosphate (R00575, EC 6.3.5.5). Catalysed by carbamoyl-phosphate synthase large subunit: carB (PYS65_30010); carbamoyl-phosphate synthase small subunit: carA (PYS65_30005).
3) Carbamoyl phosphate => L-Citrulline. Carbamoyl phosphate + L-Ornithine <=> Orthophosphate + L-Citrulline (R01398, EC 2.1.3.3). Catalysed by ornithine carbamoyltransferase: argF (PYS65_08785).
4) L-Citrulline => N-(L-Arginino)succinate. Reaction R01954.
5) N-(L-Arginino)succinate => L-Arginine. N-(L-Arginino)succinate <=> Fumarate + L-Arginine (R01086, EC 4.3.2.1). Catalysed by argininosuccinate lyase: argH (PYS65_29560).
6) L-Arginine => CO2 + Ammonia. Reaction R13308.

[Further reactions]
- L-Glutamate <=> Ammonia. L-Glutamate + NAD+ + H2O <=> 2-Oxoglutarate + Ammonia + NADH + H+ (R00243, EC 1.4.1.2). Catalysed by glutamate dehydrogenase: PYS65_21960.
- L-Glutamate <=> Ammonia. L-Glutamate + NADP+ + H2O <=> 2-Oxoglutarate + Ammonia + NADPH + H+ (R00248, EC 1.4.1.4). Catalysed by glutamate dehydrogenase (NADP+): gdhA (PYS65_14840).
- L-Glutamine => Ammonia. L-Glutamine + H2O <=> L-Glutamate + Ammonia (R00256, EC 3.5.1.2, 6.3.5.5). Catalysed by carbamoyl-phosphate synthase large subunit: carB; carbamoyl-phosphate synthase small subunit: carA; phosphoribosylformylglycinamidine synthase subunit PurQ / glutaminase: purQ (PYS65_18995).
- 2-Oxoglutarate => L-Glutamate. L-Alanine + 2-Oxoglutarate <=> Pyruvate + L-Glutamate (R00258, EC 2.6.1.2). Catalysed by alanine-synthesizing transaminase: PYS65_06920, PYS65_13450.

[Modules complete in this genome]
- Ornithine biosynthesis, glutamate => ornithine (M00028)
- Ornithine-ammonia cycle (M00978)
